# Protein homeostasis > proteolysis > cysteine-type peptidase activities > C97-class peptidase (PPPDE)

Organism: Digitaria exilis
Source: MapMan bin assignment (PLAZA 5.0)

Genes assigned to this bin (14):
Dexi1A01G0031110, Dexi1B01G0030110, Dexi4A01G0000430, Dexi4A01G0006060, Dexi4B01G0000490, Dexi4B01G0004790, Dexi7A01G0014490, Dexi7B01G0015370, Dexi9A01G0020880, Dexi9A01G0030490, Dexi9A01G0048630, Dexi9B01G0020410, Dexi9B01G0029390, Dexi9B01G0048060

Identifier: 19.4.1.7
Parent bin: Protein homeostasis > proteolysis > cysteine-type peptidase activities
